L-methionine biosynthesis via salvage pathway in Thermomonas haemolytica

Class: Amino-acid biosynthesis. Proteins placed by automatic annotation (unreviewed entries).

Sub-pathway: L-methionine from S-methyl-5-thio-alpha-D-ribose 1-phosphate
Step 1 of 6: S-methyl-5-thioribose-1-phosphate isomerase (EC 5.3.1.23). Genes: mtnA (EDC34_104190, A0A4R3N7S2)
  5-(methylsulfanyl)-alpha-D-ribose 1-phosphate = 5-(methylsulfanyl)-D-ribulose 1-phosphate [RHEA:19989]
  5-deoxy-alpha-D-ribose 1-phosphate = 5-deoxy-D-ribulose 1-phosphate [RHEA:61296]
Step 2 of 6: methylthioribulose 1-phosphate dehydratase (EC 4.2.1.109). Genes: mtnB (EDC34_101271, A0A4R3N9P7)
  5-(methylsulfanyl)-D-ribulose 1-phosphate = 5-methylsulfanyl-2,3-dioxopentyl phosphate + H2O [RHEA:15549]
Step 3 of 6: acireductone synthase (EC 3.1.3.77). Genes: mtnC (EDC34_101273, A0A4R3NB80)
  5-methylsulfanyl-2,3-dioxopentyl phosphate + H2O = 1,2-dihydroxy-5-(methylsulfanyl)pent-1-en-3-one + phosphate [RHEA:21700]
Step 5 of 6: acireductone dioxygenase (Ni(2+)-requiring) (EC 1.13.11.53); acireductone dioxygenase (Fe(2+)-requiring) (EC 1.13.11.54). Genes: mtnD (EDC34_101272, A0A4R3NC02)
  1,2-dihydroxy-5-(methylsulfanyl)pent-1-en-3-one + O2 = 3-(methylsulfanyl)propanoate + CO + formate + 2 H(+) [RHEA:14161]
  1,2-dihydroxy-5-(methylsulfanyl)pent-1-en-3-one + O2 = 4-methylsulfanyl-2-oxobutanoate + formate + 2 H(+) [RHEA:24504]
